Carbohydrate metabolism > starch metabolism > degradation > phosphorylation > GWD glucan, water dikinase
Ostreococcus lucimarinus, MapMan bin assignment (Mercator4 X4, Ensembl Plants 39)

Identifier: 3.2.2.1.1
Parent bin: Carbohydrate metabolism > starch metabolism > degradation > phosphorylation

Genes assigned to this bin (3):
- OSTLU_89893 (predicted protein)
- OSTLU_88951 (predicted protein)
- OSTLU_50201 (hypothetical protein)
